Gut microbiome atlas model msp_0503: Aminobenzoate degradation
Organism: Coraliomargarita sp. CAG:312 (metagenomic species pangenome msp_0503)
6 reactions.
The model file names no subsystems; reactions are grouped by the subsystem or pathway that their identifiers have in BiGG, VMH, KEGG or MetaCyc, so a group may be only a fragment of its pathway.

1. 4-Hydroxybenzoate carboxy-lyase (rxn00921), EC 4.1.1.61
   H+ + 4-Hydroxybenzoate => CO2 + Phenol  (cytosol)

2. Benzoyl phosphate phosphohydrolase (rxn01034), EC 3.6.1.7
   H2O + Benzoyl phosphate => Phosphate + 2 H+ + Benzoate  (cytosol)

3. Nitrile aminohydrolase (rxn03870), EC 3.5.5.1
   2 H2O + Cyanobenzene <=> NH3 + Benzoate  (cytosol)

4. 4-Nitrophenyl phosphate phosphohydrolase (rxn02166), EC 3.1.3.1, 3.1.3.2, 3.1.3.41
   H2O + 4-Nitrophenyl phosphate => Phosphate + H+ + PNP  (cytosol)

5. NADPH:p-benzoquinone oxidoreductase (rxn03558), EC 1.6.5.6, 1.6.5.2
   NADPH + H+ + Chinone => NADP + Quinol  (cytosol)

6. Parathion,reduced-flavoprotein:oxygen oxidoreductase (rxn13961), EC 1.14.14.1
   O2 + DNTP + Reduced flavoprotein => H2O + S + Paraoxon + Oxidized flavoprotein  (cytosol)